One subsystem of EMBL GEMs Prevotella saccharolytica JCM 17484, a genome-scale metabolic model of Prevotella saccharolytica JCM 17484: 11 reactions and 4 genes.
The model file names no subsystems; reactions are grouped by the subsystem or pathway that their identifiers have in BiGG, VMH, KEGG or MetaCyc, so a group may be only a fragment of its pathway.

- H2O + Two linked disacharide pentapeptide and tripeptide murein units (uncrosslinked, middle of chain) → D-Alanine + Two linked disacharide tetrapeptide and tripeptide murein units (uncrosslinked, middle of chain) in the periplasm. Murein D,D-carboxypeptidase (murein5p3p) (periplasm) (EC 3.4.16.4), encoded by WP_036903071.1.
- 2 Undecaprenyl-diphospho-N-acetylmuramoyl-(N-acetylglucosamine)-L-ala-D-glu-meso-2,6-diaminopimeloyl-D-ala-D-ala [cytosol] → 2 H+ [cytosol] + 2 Undecaprenyl diphosphate [cytosol] + Two linked disacharide pentapeptide murein units (uncrosslinked, middle of chain) [periplasm]. Murein polymerizing transglycosylase, encoded by WP_009163410.1 or WP_025797988.1 or WP_025798106.1.
- Two linked disacharide pentapeptide murein units (uncrosslinked, middle of chain) → D-Alanine + Two disacharide linked murein units, pentapeptide crosslinked tetrapeptide (A2pm->D-ala) (middle of chain) in the periplasm. Murein crosslinking transpeptidase 1A:(A2pm->D-ala) (periplasm), encoded by WP_025798106.1.
- H2O + Two disacharide linked murein units, pentapeptide crosslinked tetrapeptide (A2pm->D-ala) (middle of chain) → D-Alanine + Two disacharide linked murein units, tetrapeptide corsslinked tetrapeptide (A2pm->D-ala) (middle of chain) in the periplasm. Murein D,D-carboxypeptidase (murein5px4p) (periplasm) (EC 3.4.16.4), encoded by WP_036903071.1.
- Two linked disacharide pentapeptide murein units (uncrosslinked, middle of chain) → D-Alanyl-D-alanine + Two disacharide linked murein units, pentapeptide corsslinked tripeptide (A2pm->A2pm) (middle of chain) in the periplasm. Murein crosslinking transpeptidase 1B:(A2pm->A2pm) (periplasm), encoded by WP_025798106.1.
- H2O + Two disacharide linked murein units, pentapeptide corsslinked tripeptide (A2pm->A2pm) (middle of chain) → D-Alanyl-D-alanine + Two disacharide linked murein units, tripeptide crosslinked tripeptide (A2pm->A2pm) (middle of chain) in the periplasm. Murein L,D-carboxypeptidase (murein5px3p) (periplasm) (EC 3.4.17.13), no gene assigned.
- H2O + Two linked disacharide pentapeptide murein units (uncrosslinked, middle of chain) → D-Alanine + Two linked disacharide pentapeptide and tetrapeptide murein units (uncrosslinked, middle of chain) in the periplasm. Murein D,D-carboxypeptidase (murein5p5p) (periplasm) (EC 3.4.16.4), encoded by WP_036903071.1.
- H2O + Two linked disacharide pentapeptide and tetrapeptide murein units (uncrosslinked, middle of chain) → D-Alanine + Two linked disacharide tetrapeptide murein units (uncrosslinked, middle of chain) in the periplasm. Murein D,D-carboxypeptidase (murein5p4p) (periplasm) (EC 3.4.16.4), encoded by WP_036903071.1.
- Undecaprenyl-diphospho-N-acetylmuramoyl-(N-acetylglucosamine)-L-ala-D-glu-meso-2,6-diaminopimeloyl-D-ala-D-ala [cytosol] + Two linked disacharide pentapeptide murein units (uncrosslinked, middle of chain) [periplasm] → H+ [cytosol] + Undecaprenyl diphosphate [cytosol] + Three linked disacharide pentapeptide murein units (uncrosslinked, middle of chain) [periplasm]. Murein polymerizing transglycosylase 2 (three linked units), encoded by WP_009163410.1 or WP_025798106.1.
- Three linked disacharide pentapeptide murein units (uncrosslinked, middle of chain) → 2 D-Alanine + Three disacharide linked murein units (pentapeptide crosslinked tetrapeptide (A2pm->D-ala) tetrapeptide corsslinked tetrapeptide (A2pm->D-ala)) (middle of chain) in the periplasm. Murein crosslinking transpeptidase 1A:(A2pm->D-ala) (periplasm), encoded by WP_025798106.1.
- H2O + Three disacharide linked murein units (pentapeptide crosslinked tetrapeptide (A2pm->D-ala) tetrapeptide corsslinked tetrapeptide (A2pm->D-ala)) (middle of chain) → D-Alanine + Three disacharide linked murein units (tetrapeptide crosslinked tetrapeptide (A2pm->D-ala) & tetrapeptide corsslinked tetrapeptide (A2pm->D-ala)) (middle of chain) in the periplasm. Murein D,D-carboxypeptidase (murein5px4px4p) (periplasm) (EC 3.4.16.4), encoded by WP_036903071.1.

Genes: WP_025798106.1, WP_036903071.1, WP_009163410.1, WP_025797988.1

Subsystem: Murein Biosynthesis